# Purine metabolism - Vibrio tarriae
KEGG pathway vti00230
Organism: Vibrio tarriae (Prokaryotes > Bacteria > other Gammaproteobacteria > Vibrio)
Derived from the reference map by orthology, which does not show that the pathway is active here.
Class: Metabolism > Nucleotide metabolism

[De novo purine biosynthesis, PRPP + glutamine => IMP (module M00048, complete in this genome)]
Step 1: 5-Phospho-alpha-D-ribose 1-diphosphate + L-Glutamine => 5-Phosphoribosylamine. 5-Phosphoribosylamine + Diphosphate + L-Glutamate <=> L-Glutamine + 5-Phospho-alpha-D-ribose 1-diphosphate + H2O (R01072, EC 2.4.2.14). Catalysed by amidophosphoribosyltransferase: CEQ48_13890.
Step 2: 5-Phosphoribosylamine => 5'-Phosphoribosylglycinamide. ATP + 5-Phosphoribosylamine + Glycine <=> ADP + Orthophosphate + 5'-Phosphoribosylglycinamide (R04144, EC 6.3.4.13). Catalysed by phosphoribosylamine---glycine ligase: CEQ48_17665.
Step 3: 5'-Phosphoribosylglycinamide => 5'-Phosphoribosyl-N-formylglycinamide. 10-Formyltetrahydrofolate + 5'-Phosphoribosylglycinamide <=> Tetrahydrofolate + 5'-Phosphoribosyl-N-formylglycinamide (R04325, EC 2.1.2.2). Catalysed by phosphoribosylglycinamide formyltransferase 1: CEQ48_07815. Alternatively: Formate + ATP + 5'-Phosphoribosylglycinamide <=> ADP + Orthophosphate + 5'-Phosphoribosyl-N-formylglycinamide (R06974, EC 6.3.1.21). Catalysed by phosphoribosylglycinamide formyltransferase 2: purT (CEQ48_12625).
Step 4: 5'-Phosphoribosyl-N-formylglycinamide => 2-(Formamido)-N1-(5'-phosphoribosyl)acetamidine. ATP + 5'-Phosphoribosyl-N-formylglycinamide + L-Glutamine + H2O <=> ADP + Orthophosphate + 2-(Formamido)-N1-(5'-phosphoribosyl)acetamidine + L-Glutamate (R04463, EC 6.3.5.3). Catalysed by phosphoribosylformylglycinamidine synthase: CEQ48_14550.
Step 5: 2-(Formamido)-N1-(5'-phosphoribosyl)acetamidine => Aminoimidazole ribotide. ATP + 2-(Formamido)-N1-(5'-phosphoribosyl)acetamidine <=> ADP + Orthophosphate + Aminoimidazole ribotide (R04208, EC 6.3.3.1). Catalysed by phosphoribosylformylglycinamidine cyclo-ligase: CEQ48_07820.
Step 6: Aminoimidazole ribotide => 5-Carboxyamino-1-(5-phospho-D-ribosyl)imidazole. ATP + Aminoimidazole ribotide + HCO3- <=> ADP + Orthophosphate + 5-Carboxyamino-1-(5-phospho-D-ribosyl)imidazole (R07404, EC 6.3.4.18). Catalysed by 5-(carboxyamino)imidazole ribonucleotide synthase: CEQ48_18905.
Step 7: 5-Carboxyamino-1-(5-phospho-D-ribosyl)imidazole <=> 1-(5-Phospho-D-ribosyl)-5-amino-4-imidazolecarboxylate (R07405, EC 5.4.99.18). Catalysed by 5-(carboxyamino)imidazole ribonucleotide mutase: purE (CEQ48_18910).
Step 8: 1-(5-Phospho-D-ribosyl)-5-amino-4-imidazolecarboxylate <=> 1-(5'-Phosphoribosyl)-5-amino-4-(N-succinocarboxamide)-imidazole. ATP + 1-(5-Phospho-D-ribosyl)-5-amino-4-imidazolecarboxylate + L-Aspartate <=> ADP + Orthophosphate + 1-(5'-Phosphoribosyl)-5-amino-4-(N-succinocarboxamide)-imidazole (R04591, EC 6.3.2.6). Catalysed by phosphoribosylaminoimidazole-succinocarboxamide synthase: CEQ48_12820.
Step 9: 1-(5'-Phosphoribosyl)-5-amino-4-(N-succinocarboxamide)-imidazole <=> 1-(5'-Phosphoribosyl)-5-amino-4-imidazolecarboxamide. 1-(5'-Phosphoribosyl)-5-amino-4-(N-succinocarboxamide)-imidazole <=> Fumarate + 1-(5'-Phosphoribosyl)-5-amino-4-imidazolecarboxamide (R04559, EC 4.3.2.2). Catalysed by adenylosuccinate lyase: CEQ48_13130.
Step 10: 1-(5'-Phosphoribosyl)-5-amino-4-imidazolecarboxamide => 1-(5'-Phosphoribosyl)-5-formamido-4-imidazolecarboxamide. 10-Formyltetrahydrofolate + 1-(5'-Phosphoribosyl)-5-amino-4-imidazolecarboxamide <=> Tetrahydrofolate + 1-(5'-Phosphoribosyl)-5-formamido-4-imidazolecarboxamide (R04560, EC 2.1.2.3). Catalysed by phosphoribosylaminoimidazolecarboxamide formyltransferase / IMP cyclohydrolase: purH (CEQ48_17660).
Step 11: 1-(5'-Phosphoribosyl)-5-formamido-4-imidazolecarboxamide <=> IMP. IMP + H2O <=> 1-(5'-Phosphoribosyl)-5-formamido-4-imidazolecarboxamide (R01127, EC 3.5.4.10). Catalysed by phosphoribosylaminoimidazolecarboxamide formyltransferase / IMP cyclohydrolase: purH.

[Guanine ribonucleotide biosynthesis, IMP => GDP,GTP (module M00050, complete in this genome)]
Step 1: IMP => Xanthosine 5'-phosphate. IMP + NAD+ + H2O <=> Xanthosine 5'-phosphate + NADH + H+ (R01130, EC 1.1.1.205). Catalysed by IMP dehydrogenase: CEQ48_15035.
Step 2: Xanthosine 5'-phosphate => GMP. ATP + Xanthosine 5'-phosphate + Ammonia <=> AMP + Diphosphate + GMP (R01230, EC 6.3.5.2). Catalysed by GMP synthase (glutamine-hydrolysing): CEQ48_15030. Alternatively: ATP + Xanthosine 5'-phosphate + L-Glutamine + H2O <=> AMP + Diphosphate + GMP + L-Glutamate (R01231, EC 6.3.5.2). Catalysed by GMP synthase (glutamine-hydrolysing): CEQ48_15030.
Step 3: GMP <=> GDP. ATP + GMP <=> ADP + GDP (R00332, EC 2.7.4.8). Catalysed by guanylate kinase: CEQ48_05515.
Step 4: GDP <=> GTP. ATP + GDP <=> ADP + GTP (R00330, EC 2.7.4.6). Catalysed by nucleoside-diphosphate kinase: CEQ48_15090.

[Adenine ribonucleotide biosynthesis, IMP => ADP,ATP (module M00049, complete in this genome)]
Step 1: IMP => N6-(1,2-Dicarboxyethyl)-AMP. GTP + IMP + L-Aspartate <=> GDP + Orthophosphate + N6-(1,2-Dicarboxyethyl)-AMP (R01135, EC 6.3.4.4). Catalysed by adenylosuccinate synthase: CEQ48_06005.
Step 2: N6-(1,2-Dicarboxyethyl)-AMP => AMP. N6-(1,2-Dicarboxyethyl)-AMP <=> Fumarate + AMP (R01083, EC 4.3.2.2). Catalysed by adenylosuccinate lyase: CEQ48_13130.
Step 3: AMP <=> ADP. ATP + AMP <=> 2 ADP (R00127, EC 2.7.4.3). Catalysed by adenylate kinase: CEQ48_13970.
Step 4: ADP <=> ATP. ATP + NDP <=> ADP + Nucleoside triphosphate (R00331, EC 2.7.4.6). Catalysed by nucleoside-diphosphate kinase: CEQ48_15090.

[Deoxyribonucleotide biosynthesis, ADP/GDP/CDP/UDP => dATP/dGTP/dCTP/dUTP (module M00053, complete in this genome)]
Step 1: ADP => dADP. dADP + Thioredoxin disulfide + H2O <=> Thioredoxin + ADP (R02017, EC 1.17.4.1). Catalysed by ribonucleoside-diphosphate reductase alpha chain: CEQ48_12500; ribonucleoside-diphosphate reductase beta chain: CEQ48_12505.
Step 2: dADP <=> dATP. ATP + dADP <=> ADP + dATP (R01137, EC 2.7.4.6). Catalysed by nucleoside-diphosphate kinase: CEQ48_15090.
Step 3: New starting compound: GDP => dGDP. dGDP + Thioredoxin disulfide + H2O <=> GDP + Thioredoxin (R02019, EC 1.17.4.1). Catalysed by ribonucleoside-diphosphate reductase alpha chain: CEQ48_12500; ribonucleoside-diphosphate reductase beta chain: CEQ48_12505.
Step 4: dGDP <=> dGTP. ATP + dGDP <=> ADP + dGTP (R01857, EC 2.7.4.6). Catalysed by nucleoside-diphosphate kinase: CEQ48_15090.
Step 5: New starting compound: CDP => dCDP. dCDP + Thioredoxin disulfide + H2O <=> Thioredoxin + CDP (R02024, EC 1.17.4.1). Catalysed by ribonucleoside-diphosphate reductase alpha chain: CEQ48_12500; ribonucleoside-diphosphate reductase beta chain: CEQ48_12505.
Step 6: dCDP => dCTP. ATP + dCDP <=> ADP + dCTP (R02326, EC 2.7.4.6). Catalysed by nucleoside-diphosphate kinase: CEQ48_15090.
Step 7: New starting compound: UDP => dUDP. dUDP + Thioredoxin disulfide + H2O <=> Thioredoxin + UDP (R02018, EC 1.17.4.1). Catalysed by ribonucleoside-diphosphate reductase alpha chain: CEQ48_12500; ribonucleoside-diphosphate reductase beta chain: CEQ48_12505.
Step 8: dUDP => dUTP. ATP + dUDP <=> ADP + dUTP (R02331, EC 2.7.4.6). Catalysed by nucleoside-diphosphate kinase: CEQ48_15090.

[Adenine ribonucleotide degradation, AMP => Urate (module M00958, partly present)]
Step 1: AMP => IMP. Reaction R00181. No gene is listed for this step.
Step 2: IMP => Inosine. IMP + H2O <=> Inosine + Orthophosphate (R01126, EC 3.1.3.5). Catalysed by 5'-nucleotidase: CEQ48_05320; 5'/3'-nucleotidase: CEQ48_16210; 5'-nucleotidase / UDP-sugar diphosphatase: ushA (CEQ48_08145).
Step 3: From the substrate of step 1: AMP => Adenosine. AMP + H2O <=> Adenosine + Orthophosphate (R00183, EC 3.1.3.5). Catalysed by 5'-nucleotidase: CEQ48_05320; 5'/3'-nucleotidase: CEQ48_16210; 5'-nucleotidase / UDP-sugar diphosphatase: ushA.
Step 4: Adenosine => Inosine. Adenosine + H2O <=> Inosine + Ammonia (R01560, EC 3.5.4.4). Catalysed by adenosine deaminase: CEQ48_19575; purine-nucleoside/S-methyl-5'-thioadenosine phosphorylase / adenosine deaminase: CEQ48_15330.
Step 5: Inosine <=> Hypoxanthine. Inosine + Orthophosphate <=> Hypoxanthine + alpha-D-Ribose 1-phosphate (R01863, EC 2.4.2.1). Catalysed by purine-nucleoside phosphorylase: deoD (CEQ48_02600), deoD (CEQ48_07280); purine-nucleoside/S-methyl-5'-thioadenosine phosphorylase / adenosine deaminase: CEQ48_15330; purine/pyrimidine-nucleoside phosphorylase: CEQ48_03380.
Step 6: Hypoxanthine => Xanthine. Reaction R01768 or R01769. No gene is listed for this step.
Step 7: Xanthine => Urate. Reaction R02103 or R02107. No gene is listed for this step.

[Guanine ribonucleotide degradation, GMP => Urate (module M00959, partly present)]
Step 1: GMP => Guanosine. GMP + H2O <=> Guanosine + Orthophosphate (R01227, EC 3.1.3.5). Catalysed by 5'-nucleotidase: CEQ48_05320; 5'/3'-nucleotidase: CEQ48_16210; 5'-nucleotidase / UDP-sugar diphosphatase: ushA.
Step 2: Guanosine <=> Guanine. Guanosine + Orthophosphate <=> Guanine + alpha-D-Ribose 1-phosphate (R02147, EC 2.4.2.1). Catalysed by purine-nucleoside phosphorylase: deoD; purine-nucleoside/S-methyl-5'-thioadenosine phosphorylase / adenosine deaminase: CEQ48_15330; purine/pyrimidine-nucleoside phosphorylase: CEQ48_03380.
Step 3: Guanine => Xanthine. Reaction R01676. No gene is listed for this step.
Step 4: Xanthine => Urate. Reaction R02103 or R02107. No gene is listed for this step.

[Further reactions]
  D-Ribose 5-phosphate => 5-Phospho-alpha-D-ribose 1-diphosphate. ATP + D-Ribose 5-phosphate <=> AMP + 5-Phospho-alpha-D-ribose 1-diphosphate (R01049, EC 2.7.6.1). Catalysed by ribose-phosphate pyrophosphokinase: CEQ48_08100.
  1-(5'-Phosphoribosyl)-5-amino-4-imidazolecarboxamide <=> 5-Amino-4-imidazolecarboxyamide. 1-(5'-Phosphoribosyl)-5-amino-4-imidazolecarboxamide + Diphosphate <=> 5-Amino-4-imidazolecarboxyamide + 5-Phospho-alpha-D-ribose 1-diphosphate (R04378, EC 2.4.2.7). Catalysed by adenine phosphoribosyltransferase: CEQ48_13645.
  AMP => Adenine. AMP + H2O <=> Adenine + D-Ribose 5-phosphate (R00182, EC 3.2.2.4). Catalysed by pyrimidine/purine-5'-nucleotide nucleosidase: CEQ48_14420.
  Hypoxanthine => IMP. IMP + Diphosphate <=> Hypoxanthine + 5-Phospho-alpha-D-ribose 1-diphosphate (R01132, EC 2.4.2.8). Catalysed by hypoxanthine phosphoribosyltransferase: hpt (CEQ48_15920).
  Adenine <=> Deoxyadenosine. Deoxyadenosine + Orthophosphate <=> Adenine + 2-Deoxy-D-ribose 1-phosphate (R02557, EC 2.4.2.1). Catalysed by purine-nucleoside phosphorylase: deoD.
  dAMP <=> dADP. ATP + dAMP <=> ADP + dADP (R01547, EC 2.7.4.3). Catalysed by adenylate kinase: CEQ48_13970.
  dAMP <=> Deoxyadenosine. dAMP + H2O <=> Deoxyadenosine + Orthophosphate (R02088, EC 3.1.3.5, 3.1.3.89). Catalysed by 5'-nucleotidase: CEQ48_05320; 5'/3'-nucleotidase: CEQ48_16210; 5'-deoxynucleotidase: CEQ48_09090; 5'-nucleotidase / UDP-sugar diphosphatase: ushA.
  Deoxyadenosine => Deoxyinosine. Deoxyadenosine + H2O <=> Deoxyinosine + Ammonia (R02556, EC 3.5.4.4). Catalysed by adenosine deaminase: CEQ48_19575.
  Deoxyinosine <=> Hypoxanthine. Deoxyinosine + Orthophosphate <=> Hypoxanthine + 2-Deoxy-D-ribose 1-phosphate (R02748, EC 2.4.2.1). Catalysed by purine-nucleoside phosphorylase: deoD.
  AMP <=> Adenine. AMP + Diphosphate <=> Adenine + 5-Phospho-alpha-D-ribose 1-diphosphate (R00190, EC 2.4.2.7). Catalysed by adenine phosphoribosyltransferase: CEQ48_13645.
  Inosine <=> IMP. ATP + Inosine <=> ADP + IMP (R01131, EC 2.7.1.73). Catalysed by inosine kinase: CEQ48_04460, CEQ48_13115.
  Adenosine <=> Adenine. Adenosine + Orthophosphate <=> Adenine + alpha-D-Ribose 1-phosphate (R01561, EC 2.4.2.1). Catalysed by purine-nucleoside phosphorylase: deoD; purine-nucleoside/S-methyl-5'-thioadenosine phosphorylase / adenosine deaminase: CEQ48_15330; purine/pyrimidine-nucleoside phosphorylase: CEQ48_03380.
  Xanthine => Xanthosine 5'-phosphate. Xanthosine 5'-phosphate + Diphosphate <=> Xanthine + 5-Phospho-alpha-D-ribose 1-diphosphate (R02142, EC 2.4.2.22, 2.4.2.8). Catalysed by hypoxanthine phosphoribosyltransferase: hpt; xanthine phosphoribosyltransferase: CEQ48_07585.
  Xanthosine 5'-phosphate => Xanthosine. Xanthosine 5'-phosphate + H2O <=> Xanthosine + Orthophosphate (R02719, EC 3.1.3.5). Catalysed by 5'-nucleotidase: CEQ48_05320; 5'/3'-nucleotidase: CEQ48_16210; 5'-nucleotidase / UDP-sugar diphosphatase: ushA.
  Xanthosine <=> Xanthine. Xanthosine + Orthophosphate <=> Xanthine + alpha-D-Ribose 1-phosphate (R02297, EC 2.4.2.1). Catalysed by purine-nucleoside phosphorylase: deoD; purine/pyrimidine-nucleoside phosphorylase: CEQ48_03380.
  Oxamate => Oxalate + Ammonia. Oxamate + H2O <=> Oxalate + Ammonia (R11617, EC 3.5.1.126). Catalysed by oxamate amidohydrolase: CEQ48_05380.
  P1,P4-Bis(5'-adenosyl)tetraphosphate => ADP. P1,P4-Bis(5'-adenosyl)tetraphosphate + H2O <=> 2 ADP (R00125, EC 3.6.1.41). Catalysed by bis(5'-nucleosyl)-tetraphosphatase (symmetrical): CEQ48_16655.
  ATP => AMP. ATP + H2O <=> AMP + Diphosphate (R00087, EC 3.6.1.9). Catalysed by nucleoside triphosphate diphosphatase: CEQ48_06790.
  ATP => 3',5'-Cyclic AMP. ATP <=> 3',5'-Cyclic AMP + Diphosphate (R00089, EC 4.6.1.1). Catalysed by adenylate cyclase, class 1: CEQ48_19325.
  3',5'-Cyclic AMP => AMP. 3',5'-Cyclic AMP + H2O <=> AMP (R00191, EC 3.1.4.53). Catalysed by 3',5'-cyclic-AMP phosphodiesterase: CEQ48_06870.
  ATP => dATP. ATP + Formate <=> dATP + CO2 + H2O (R11634, EC 1.1.98.6). Catalysed by ribonucleoside-triphosphate reductase (formate): CEQ48_05195.
  GMP => IMP. IMP + Ammonia + NADP+ <=> GMP + NADPH + H+ (R01134, EC 1.7.1.7). Catalysed by GMP reductase: CEQ48_04045.
  GMP <=> Guanosine. ATP + Guanosine <=> ADP + GMP (R01228, EC 2.7.1.73). Catalysed by inosine kinase: CEQ48_04460, CEQ48_13115.
  Guanine => GMP. GMP + Diphosphate <=> Guanine + 5-Phospho-alpha-D-ribose 1-diphosphate (R01229, EC 2.4.2.22, 2.4.2.8). Catalysed by hypoxanthine phosphoribosyltransferase: hpt; xanthine phosphoribosyltransferase: CEQ48_07585.
  dGTP => dGMP. dGTP + H2O <=> dGMP + Diphosphate (R01855, EC 3.6.1.-). Catalysed by XTP/dITP diphosphohydrolase: CEQ48_16535.
  dGMP <=> Deoxyguanosine. dGMP + H2O <=> Deoxyguanosine + Orthophosphate (R01968, EC 3.1.3.5, 3.1.3.89). Catalysed by 5'-nucleotidase: CEQ48_05320; 5'/3'-nucleotidase: CEQ48_16210; 5'-deoxynucleotidase: CEQ48_09090; 5'-nucleotidase / UDP-sugar diphosphatase: ushA.
  dGMP <=> dGDP. ATP + dGMP <=> ADP + dGDP (R02090, EC 2.7.4.8). Catalysed by guanylate kinase: CEQ48_05515.
  N6-Succino-2-amino-2'-deoxyadenylate => dZMP. N6-Succino-2-amino-2'-deoxyadenylate <=> dZMP + Fumarate (R12851, EC 4.3.2.2). Catalysed by adenylosuccinate lyase: CEQ48_13130.
  dZMP => dZDP. dZMP + ATP <=> dZDP + ADP (R12852, EC 2.7.4.8). Catalysed by guanylate kinase: CEQ48_05515.
  dZDP => dZTP. dZDP + ATP <=> dZTP + ADP (R12853, EC 2.7.4.6). Catalysed by nucleoside-diphosphate kinase: CEQ48_15090.
  Deoxyguanosine <=> Guanine. Deoxyguanosine + Orthophosphate <=> Guanine + 2-Deoxy-D-ribose 1-phosphate (R01969, EC 2.4.2.1). Catalysed by purine-nucleoside phosphorylase: deoD.
  dGTP => Deoxyguanosine. dGTP + H2O <=> Deoxyguanosine + Triphosphate (R01856, EC 3.1.5.1). Catalysed by dGTPase: CEQ48_09085.
  GTP => GMP. GTP + H2O <=> GMP + Diphosphate (R00426, EC 3.6.1.9). Catalysed by nucleoside triphosphate diphosphatase: CEQ48_06790.
  GTP => Guanosine 3'-diphosphate 5'-triphosphate. ATP + GTP <=> AMP + Guanosine 3'-diphosphate 5'-triphosphate (R00429, EC 2.7.6.5). Catalysed by GTP pyrophosphokinase: CEQ48_06785; GTP diphosphokinase / guanosine-3',5'-bis(diphosphate) 3'-diphosphatase: CEQ48_05505.
  Guanosine 3'-diphosphate 5'-triphosphate <=> Guanosine 3',5'-bis(diphosphate). Guanosine 3'-diphosphate 5'-triphosphate + H2O <=> Guanosine 3',5'-bis(diphosphate) + Orthophosphate (R03409, EC 3.6.1.11, 3.6.1.40). Catalysed by exopolyphosphatase / guanosine-5'-triphosphate,3'-diphosphate pyrophosphatase: ppx (CEQ48_15240), CEQ48_17545.
  Guanosine 3',5'-bis(diphosphate) <=> GDP. Guanosine 3',5'-bis(diphosphate) + H2O <=> GDP + Diphosphate (R00336, EC 3.1.7.2). Catalysed by GTP diphosphokinase / guanosine-3',5'-bis(diphosphate) 3'-diphosphatase: CEQ48_05505.
  GTP => 3',5'-Cyclic GMP. GTP <=> 3',5'-Cyclic GMP + Diphosphate (R00434, EC 4.6.1.1). Catalysed by adenylate cyclase, class 1: CEQ48_19325.
  GTP => dGTP. GTP + Formate <=> dGTP + CO2 + H2O (R11633, EC 1.1.98.6). Catalysed by ribonucleoside-triphosphate reductase (formate): CEQ48_05195.
  ITP => IDP. ITP + H2O <=> IDP + Orthophosphate (R00719, EC 3.6.1.73). Catalysed by inosine/xanthosine triphosphatase: CEQ48_15365.
  IDP <=> ITP. ATP + IDP <=> ADP + ITP (R00722, EC 2.7.4.6). Catalysed by nucleoside-diphosphate kinase: CEQ48_15090.
  ITP => IMP. ITP + H2O <=> IMP + Diphosphate (R00720, EC 3.6.1.66). Catalysed by XTP/dITP diphosphohydrolase: CEQ48_16535; nucleoside triphosphate diphosphatase: CEQ48_06790.
  ADP-ribose => D-Ribose 5-phosphate. ADP-ribose + H2O <=> AMP + D-Ribose 5-phosphate (R01054, EC 3.6.1.13, 3.6.1.-). Catalysed by ADP-ribose diphosphatase: CEQ48_04595, CEQ48_06860; ADP compounds hydrolase: CEQ48_19720.
  alpha-D-Ribose 1-phosphate <=> D-Ribose 5-phosphate (R01057, EC 5.4.2.2, 5.4.2.7). Catalysed by phosphoglucomutase: CEQ48_08490; phosphopentomutase: CEQ48_07275.
  XTP => Xanthosine 5'-phosphate. XTP + H2O <=> Xanthosine 5'-phosphate + Diphosphate (R02720, EC 3.6.1.66). Catalysed by XTP/dITP diphosphohydrolase: CEQ48_16535.
  dIDP <=> dITP. ATP + dIDP <=> ADP + dITP (R03530, EC 2.7.4.6). Catalysed by nucleoside-diphosphate kinase: CEQ48_15090.
  dITP => 2'-Deoxyinosine 5'-phosphate. dITP + H2O <=> 2'-Deoxyinosine 5'-phosphate + Diphosphate (R03531, EC 3.6.1.66). Catalysed by XTP/dITP diphosphohydrolase: CEQ48_16535.
  2',3'-Cyclic AMP => 3'-AMP. 2',3'-Cyclic AMP + H2O <=> 3'-AMP (R03537, EC 3.1.4.16). Catalysed by 2',3'-cyclic-nucleotide 2'-phosphodiesterase / 3'-nucleotidase: cpdB (CEQ48_06210).
  3'-AMP => Adenosine. 3'-AMP + H2O <=> Adenosine + Orthophosphate (R01562, EC 3.1.3.6). Catalysed by 2',3'-cyclic-nucleotide 2'-phosphodiesterase / 3'-nucleotidase: cpdB; 5'/3'-nucleotidase: CEQ48_16210.
  2',3'-Cyclic GMP => Guanosine 3'-phosphate. 2',3'-Cyclic GMP + H2O <=> Guanosine 3'-phosphate (R05135, EC 3.1.4.16). Catalysed by 2',3'-cyclic-nucleotide 2'-phosphodiesterase / 3'-nucleotidase: cpdB.
  Guanosine 3'-phosphate => Guanosine. Guanosine 3'-phosphate + H2O <=> Guanosine + Orthophosphate (R02148, EC 3.1.3.6). Catalysed by 2',3'-cyclic-nucleotide 2'-phosphodiesterase / 3'-nucleotidase: cpdB; 5'/3'-nucleotidase: CEQ48_16210.
  Sulfate => Adenylyl sulfate. ATP + Sulfate <=> Diphosphate + Adenylyl sulfate (R00529, EC 2.7.7.4). Catalysed by sulfate adenylyltransferase subunit 1: CEQ48_06225; sulfate adenylyltransferase subunit 2: CEQ48_06220.
  Adenylyl sulfate => 3'-Phosphoadenylyl sulfate. ATP + Adenylyl sulfate <=> ADP + 3'-Phosphoadenylyl sulfate (R00509, EC 2.7.1.25). Catalysed by adenylylsulfate kinase: cysC (CEQ48_06230).

[Compounds on the reference map, across all species]
ATP; ADP; CO2; Ammonia; AMP; GDP; Glycine; DNA; GTP; RNA; Glyoxylate; 3'-Phosphoadenylyl sulfate; Adenosine 3',5'-bisphosphate; Sulfate; L-Glutamine; ITP; Urea; IDP; D-Ribose 5-phosphate; 5-Phospho-alpha-D-ribose 1-diphosphate; IMP; dATP; GMP; Adenine; Carbamoyl phosphate; dADP; Oxalate; Adenosine; Adenylyl sulfate; Guanine; Hypoxanthine; dGTP; HCO3-; Inosine; ADP-ribose; Deoxyguanosine; dAMP; dGDP; dGMP; Urate; Xanthine; Guanosine; Allantoate; Deoxyadenosine; 3',5'-Cyclic AMP; (S)-Ureidoglycolate; alpha-D-Ribose 1-phosphate; Xanthosine 5'-phosphate; XTP; Oxalureate; 3',5'-Cyclic GMP; Guanosine 3',5'-bis(diphosphate); P1,P4-Bis(5'-adenosyl)tetraphosphate; P1,P4-Bis(5'-guanosyl) tetraphosphate; dIDP; dITP; 3'-AMP; Oxamate; Xanthosine; (S)-Ureidoglycine; (R)(-)-Allantoin; (S)-Allantoin; 2',3'-Cyclic AMP; N-Formiminoglycine; 5-Phosphoribosylamine; Aminoimidazole ribotide; Adenosine tetraphosphate; Inosine 5'-tetraphosphate; N6-(1,2-Dicarboxyethyl)-AMP; 5'-Phosphoribosylglycinamide; 5-Amino-4-imidazolecarboxyamide; 5'-Phosphoribosyl-N-formylglycinamide; P1,P4-Bis(5'-xanthosyl) tetraphosphate; Guanosine 3'-diphosphate 5'-triphosphate; 2-(Formamido)-N1-(5'-phosphoribosyl)acetamidine; 1-(5'-Phosphoribosyl)-5-amino-4-imidazolecarboxamide; 1-(5'-Phosphoribosyl)-5-formamido-4-imidazolecarboxamide; 1-(5-Phospho-D-ribosyl)-5-amino-4-imidazolecarboxylate; 1-(5'-Phosphoribosyl)-5-amino-4-(N-succinocarboxamide)-imidazole; 5-Aminoimidazole; Deoxyinosine; Urate-3-ribonucleoside; 5-Ureido-4-imidazole carboxylate; 5-Amino-4-imidazole carboxylate; Acetyl adenylate; Guanosine 3'-phosphate; 2',3'-Cyclic GMP; Imidazolone; 2'-Deoxyinosine 5'-phosphate; P1,P3-Bis(5'-adenosyl) triphosphate; 5'-Benzoylphosphoadenosine; 5'-Butyrylphosphoinosine; 5-Hydroxyisourate; 5-Hydroxy-2-oxo-4-ureido-2,5-dihydro-1H-imidazole-5-carboxylate; 5-Carboxyamino-1-(5-phospho-D-ribosyl)imidazole; N6-Succino-2-amino-2'-deoxyadenylate; dZMP; dZDP; dZTP; 8-Hydroxyadenine; 2,8-Dihydroxyadenine

[Modules complete in this genome]
  De novo purine biosynthesis, PRPP + glutamine => IMP (M00048)
  Adenine ribonucleotide biosynthesis, IMP => ADP,ATP (M00049)
  Guanine ribonucleotide biosynthesis, IMP => GDP,GTP (M00050)
  Deoxyribonucleotide biosynthesis, ADP/GDP/CDP/UDP => dATP/dGTP/dCTP/dUTP (M00053)
  PRPP biosynthesis, ribose-5P => PRPP (M00005)

[Related pathways]
  Pentose phosphate pathway; Arginine biosynthesis; Alanine, aspartate and glutamate metabolism; Glycine, serine and threonine metabolism; Histidine metabolism; Glyoxylate and dicarboxylate metabolism; Thiamine metabolism; Riboflavin metabolism; Folate biosynthesis
